Pathway: Inositol phosphate metabolism - Rickettsia asiatica
KEGG pathway ras00562
Organism: Rickettsia asiatica (Prokaryotes > Bacteria > Alphaproteobacteria > Rickettsia)
Projected from a reference pathway through KEGG orthologs, so not all of it need apply to this organism.
Class: Metabolism > Carbohydrate metabolism

Reactions:
* 1D-myo-Inositol 3-phosphate => myo-Inositol. 1D-myo-Inositol 3-phosphate + H2O <=> myo-Inositol + Orthophosphate (R01187, EC 3.1.3.25). Catalysed by myo-inositol-1(or 4)-monophosphatase: RAS_03890.
* Inositol 1-phosphate => myo-Inositol. Inositol 1-phosphate + H2O <=> myo-Inositol + Orthophosphate (R01185, EC 3.1.3.25). Catalysed by myo-inositol-1(or 4)-monophosphatase: RAS_03890.
* myo-Inositol 4-phosphate => myo-Inositol. myo-Inositol 4-phosphate + H2O <=> myo-Inositol + Orthophosphate (R01186, EC 3.1.3.25). Catalysed by myo-inositol-1(or 4)-monophosphatase: RAS_03890.
